One subsystem of EMBL GEMs Saccharopolyspora rectivirgula DSM 43747, a genome-scale metabolic model of Saccharopolyspora rectivirgula DSM 43747: 76 reactions and 82 genes.
The model file names no subsystems; reactions are grouped by the subsystem or pathway that their identifiers have in BiGG, VMH, KEGG or MetaCyc, so a group may be only a fragment of its pathway.

1. S-Propane-1,2-diol facilitated transport
   (S)-Propane-1,2-diol [extracellular space] ⇌ (S)-Propane-1,2-diol [cytosol]
   Genes: WP_037332175.1

2. 2hh24dd hydratase
   H2O + 2-Hydroxyhepta-2-4-dienedioate → 2,4-Dihydroxyhept-2-enedioate  (cytosol)

3. 2,4-dihydroxyhept-2-ene-1,7-dioic acid aldolase, EC 4.1.2.52
   2,4-Dihydroxyhept-2-enedioate → Pyruvate + Succinic semialdehyde  (cytosol)
   Genes: WP_029720735.1

4. 5-dehydro-D-gluconate reductase, EC 1.1.1.69
   5-Dehydro-D-gluconate + H+ + NADPH ⇌ D-Gluconate + NADP+  (cytosol)
   Genes: WP_029719876.1 or WP_029720417.1 or WP_081722505.1

5. Gluconokinase, EC 2.7.1.12
   ATP + D-Gluconate → 6-Phospho-D-gluconate + ADP + H+  (cytosol)
   Genes: WP_051387578.1

6. N-acetylmuramate 6-phosphate hydrolase, EC 4.2.1.126
   N-acetylmuramate 6-phosphate + H2O → N-Acetyl-D-glucosamine 6-phosphate + D-Lactate  (cytosol)
   Genes: WP_029719771.1

7. N-acetylglucosamine-6-phosphate deacetylase, EC 3.5.1.25
   N-Acetyl-D-glucosamine 6-phosphate + H2O → Acetate + D-Glucosamine 6-phosphate  (cytosol)
   Genes: WP_081722567.1

8. N-acetylmannosamine 6-phosphate epimerase, EC 5.1.3.9
   N-Acetyl-D-mannosamine 6-phosphate ⇌ N-Acetyl-D-glucosamine 6-phosphate  (cytosol)

9. Adenosine hydrolase, EC 3.2.2.8
   Adenosine + H2O → Adenine + D-Ribose  (cytosol)
   Genes: WP_029719768.1

10. Ribokinase, EC 2.7.1.15
   ATP + D-Ribose → ADP + H+ + Alpha-D-Ribose 5-phosphate  (cytosol)
   Genes: WP_081722611.1

11. Alcohol dehydrogenase (methanol), EC 1.1.1.244
   Methanol + NAD+ ⇌ Formaldehyde + H+ + NADH  (cytosol)
   Genes: WP_081722534.1

12. Alcohol dehydrogenase (glycerol), EC 1.1.1.72
   D-Glyceraldehyde + H+ + NADH ⇌ Glycerol + NAD+  (cytosol)
   Genes: WP_029719375.1 or WP_029721332.1

13. Glycerol dehydrogenase, EC 1.1.1.6
   Glycerol + NAD+ → Dihydroxyacetone + H+ + NADH  (cytosol)
   Genes: WP_029721061.1

14. Glycerol kinase, EC 2.7.1.30
   ATP + Glycerol → ADP + Glycerol 3-phosphate + H+  (cytosol)
   Genes: WP_029722263.1

15. Alcohol dehydrogenase (butanol), EC 1.1.1, 1.1.1.-
   NAD+ + Butanol ⇌ Butanal + H+ + NADH  (cytosol)
   Genes: WP_029721332.1 or WP_081722534.1

16. Aldehyde dehydrogenase (butanal, NAD)
   Butanal + H2O + NAD+ → Butyrate (n-C4:0) + 2 H+ + NADH  (cytosol)
   Genes: WP_029719359.1 or WP_029721588.1

17. Aldehyde dehydrogenase (propanal, NADP)
   H2O + NADP+ + Propanal → 2 H+ + NADPH + Propionate (n-C3:0)  (cytosol)
   Genes: WP_029721340.1

18. Acetate-CoA ligase (ADP-forming), EC 6.2.1.13
   ATP + CoA + Propionate (n-C3:0) → ADP + Phosphate + Propanoyl-CoA  (cytosol)
   Genes: WP_029722368.1

19. Pyruvate synthase
   2-Oxobutanoate + CoA + Ferredoxin (oxidized form 4:2) ⇌ CO2 + H+ + Propanoyl-CoA + Ferredoxin (reduced form 4:2)  (cytosol)

20. 3-methyl-2-oxobutanoate dehydrogenase (ferredoxin)
   3-Methyl-2-oxobutanoate + CoA + Ferredoxin (oxidized form 4:2) ⇌ CO2 + H+ + Isobutyryl-CoA + Ferredoxin (reduced form 4:2)  (cytosol)

21. 3-methyl-2-oxopentanoate dehydrogenase (ferredoxin)
   (S)-3-Methyl-2-oxopentanoate + CoA + Ferredoxin (oxidized form 4:2) ⇌ CO2 + H+ + 2-Methylbutanoyl-CoA + Ferredoxin (reduced form 4:2)  (cytosol)

22. Propanoyl-CoA: succinate CoA-transferase, EC 2.8.3.1
   Propanoyl-CoA + Succinate → Propionate (n-C3:0) + Succinyl-CoA  (cytosol)
   Genes: WP_029722808.1

23. Methylmalonyl-CoA mutase, EC 5.4.99.2
   Succinyl-CoA → (R)-Methylmalonyl-CoA  (cytosol)
   Genes: WP_029719399.1 and WP_029719400.1

24. Methylmalonyl-CoA epimerase, EC 5.1.99.1
   (R)-Methylmalonyl-CoA ⇌ (S)-Methylmalonyl-CoA  (cytosol)
   Genes: WP_029720318.1 or WP_029720887.1

25. N-acetyl-D-mannosamine kinase, EC 2.7.1.60
   N-Acetyl-D-mannosamine + ATP → N-Acetyl-D-mannosamine 6-phosphate + ADP + H+  (cytosol)

26. Arginine deiminase, EC 3.5.3.6
   L-Arginine + H2O → L-Citrulline + Ammonium  (cytosol)
   Genes: WP_037331088.1

27. 3,5-cyclic-nucleotide phosphodiesterase
   H2O + Cyclic diguanosine monophosphate → H+ + 5-Phosphoguanylyl(3->5)guanosine  (cytosol)
   Genes: WP_029719823.1 or WP_029720947.1 or WP_081722446.1 or WP_081722553.1

28. Cytidine hydrolase, EC 3.2.2.8
   Cytidine + H2O → Cytosine + D-Ribose  (cytosol)
   Genes: WP_029719768.1

29. D(-)-tartrate dehydratase, EC 4.2.1.81
   D-tartrate → H2O + Oxaloacetate  (cytosol)
   Genes: WP_029719637.1

30. L-fucose isomerase, EC 5.3.1.3
   L-Fucose ⇌ L-fuculose  (cytosol)
   Genes: WP_029721714.1

31. L-fuculokinase, EC 2.7.1.51
   ATP + L-fuculose → ADP + L-Fuculose 1-phosphate + H+  (cytosol)

32. L-fuculose 1-phosphate aldolase, EC 4.1.2.17
   L-Fuculose 1-phosphate ⇌ Dihydroxyacetone phosphate + L-Lactaldehyde  (cytosol)
   Genes: WP_029721449.1

33. Lactaldehyde dehydrogenase, EC 1.2.1.22
   H2O + L-Lactaldehyde + NAD+ → 2 H+ + L-Lactate + NADH  (cytosol)
   Genes: WP_029719359.1 or WP_029719375.1 or WP_029721340.1 or WP_029721588.1

34. Glucarate dehydratase, EC 4.2.1.40
   D-Glucarate → 5-Dehydro-4-deoxy-D-glucarate + H2O  (cytosol)

35. 5-dehydro-4-deoxyglucarate aldolase, EC 4.1.2.20
   5-Dehydro-4-deoxy-D-glucarate → 2-Hydroxy-3-oxopropanoate + Pyruvate  (cytosol)
   Genes: WP_029720735.1

36. Hydroxypyruvate isomerase, EC 5.3.1.22
   Hydroxypyruvate ⇌ 2-Hydroxy-3-oxopropanoate  (cytosol)
   Genes: WP_081722399.1

37. Tartronate semialdehyde reductase, EC 1.1.1.60
   2-Hydroxy-3-oxopropanoate + H+ + NADH ⇌ (R)-Glycerate + NAD+  (cytosol)
   Genes: WP_029719662.1 or WP_029721830.1

38. Hydroxypyruvate reductase (NADH), EC 1.1.1.81
   H+ + Hydroxypyruvate + NADH → (R)-Glycerate + NAD+  (cytosol)
   Genes: WP_029719377.1 or WP_029720275.1 or WP_029722150.1

39. Ketoinositol reductase
   Myo-Inositol + NADP+ ⇌ H+ + NADPH + 2-Inosose  (cytosol)
   Genes: WP_029721302.1

40. B-galactosidase, EC 3.2.1.23
   H2O + Lactose → D-Galactose + D-Glucose  (cytosol)
   Genes: WP_029719381.1 or WP_029719658.1 or WP_037331697.1

41. Galactokinase, EC 2.7.1.6
   ATP + D-Galactose ⇌ ADP + Alpha-D-Galactose 1-phosphate + H+  (cytosol)
   Genes: WP_029719629.1

42. Xylose isomerase, EC 5.3.1.5
   D-Glucose ⇌ D-Fructose  (cytosol)
   Genes: WP_029721008.1

43. Hexokinase (D-fructose:ATP), EC 2.7.1.4
   ATP + D-Fructose → ADP + D-Fructose 6-phosphate + H+  (cytosol)
   Genes: WP_029720771.1

44. Mannose-6-phosphate isomerase, EC 5.3.1.8
   D-Mannose 6-phosphate ⇌ D-Fructose 6-phosphate  (cytosol)
   Genes: WP_029720537.1 or WP_029720880.1

45. B-galactosidase, EC 3.2.1.23
   H2O + Lactose → D-Galactose + D-Glucose  (periplasm)
   Genes: WP_029719775.1 or WP_037331697.1

46. Maltodextrin phosphorylase (maltoheptaose), EC 2.4.1.1
   Maltoheptaose + Phosphate ⇌ D-Glucose 1-phosphate + Maltohexaose  (cytosol)

47. Maltodextrin phosphorylase (maltopentaose), EC 2.4.1.1
   Maltopentaose + Phosphate ⇌ D-Glucose 1-phosphate + Maltotetraose  (cytosol)

48. Maltodextrin phosphorylase (maltohexaose), EC 2.4.1.1
   Maltohexaose + Phosphate ⇌ D-Glucose 1-phosphate + Maltopentaose  (cytosol)

49. Maltooligosyltrehalose synthase (maltotetraose)
   Maltotetraose → Maltosyltrehalose  (cytosol)

50. Maltooligosyltrehalose trehalohydrolase (maltosyltrehalose)
   H2O + Maltosyltrehalose → Maltose + Trehalose  (cytosol)

51. Maltose trehalose isomerase, EC 5.4.99.16
   Trehalose ⇌ Maltose  (cytosol)

52. Phenylacetate-CoA ligase, EC 6.2.1.30
   ATP + CoA + Phenylacetic acid → AMP + Phenylacetyl-CoA + Diphosphate  (cytosol)
   Genes: WP_029721087.1

53. Ring 1,2-phenylacetyl-CoA epoxidase (NADPH)
   H+ + NADPH + O2 + Phenylacetyl-CoA → H2O + NADP+ + Ring 1,2-epoxyphenylacetyl-CoA  (cytosol)
   Genes: WP_029721090.1 and WP_029721091.1 and WP_029721092.1 and WP_029721093.1 and WP_029721094.1

54. Ring 1,2-epoxyphenylacetyl-CoA isomerase (oxepin-CoA forming)
   Ring 1,2-epoxyphenylacetyl-CoA ⇌ 2-oxepin-2(3H)-ylideneacetyl-CoA  (cytosol)
   Genes: WP_029719492.1

55. Oxepin-CoA hydrolase/ 3-oxo-5,6-dehydrosuberyl-CoA semialdehyde dehydrogenase (NADP+)
   2-oxepin-2(3H)-ylideneacetyl-CoA + 2 H2O + NADP+ → 3-oxo-5,6-dehydrosuberyl-CoA + 2 H+ + NADPH  (cytosol)
   Genes: WP_029721089.1

56. 3-oxo-5,6-dehydrosuberyl-CoA thiolase, EC 2.3.1.223
   3-oxo-5,6-dehydrosuberyl-CoA + CoA → 2,3-dehydroadipyl-CoA + Acetyl-CoA  (cytosol)
   Genes: WP_029719492.1 and WP_029721269.1

57. 2,3-dehydroadipyl-CoA hydratase, EC 4.2.1.17
   2,3-dehydroadipyl-CoA + H2O ⇌ (3S)-3-Hydroxyadipyl-CoA  (cytosol)
   Genes: WP_029720950.1

58. 3-hydroxyadipyl-CoA dehydrogenase (NAD+), EC 1.1.1.35
   (3S)-3-Hydroxyadipyl-CoA + NAD+ ⇌ H+ + NADH + 3-Oxoadipyl-CoA  (cytosol)
   Genes: WP_029721270.1

59. Phosphoglycolate phosphatase, EC 3.1.3.18
   2-Phosphoglycolate + H2O → Glycolate + Phosphate  (cytosol)
   Genes: WP_029722109.1 or WP_081722493.1

60. Glycolate oxidase
   Glycolate + Ubiquinone-8 → Glyoxylate + Ubiquinol-8  (cytosol)
   Genes: WP_029720178.1 or (WP_029720313.1 and WP_029720314.1 and WP_037331468.1)

61. Glycolate oxidase
   Glycolate + Menaquinone 8 → Glyoxylate + Menaquinol 8  (cytosol)
   Genes: WP_029720178.1 or (WP_029720313.1 and WP_029720314.1 and WP_037331468.1)

62. Glycolate oxidase
   2-Demethylmenaquinone 8 + Glycolate → 2-Demethylmenaquinol 8 + Glyoxylate  (cytosol)
   Genes: WP_029720178.1 or (WP_029720313.1 and WP_029720314.1 and WP_037331468.1)

63. Phosphomannomutase, EC 5.4.2.8
   D-Mannose 1-phosphate ⇌ D-Mannose 6-phosphate  (cytosol)
   Genes: WP_029719690.1 or WP_029720540.1 or WP_029722850.1

64. Mannose 6-phosphate phosphatase
   H2O + D-Mannose 6-phosphate → D-Mannose + Phosphate  (cytosol)
   Genes: WP_029722587.1

65. Phosphopentomutase 2 (deoxyribose), EC 5.4.2.7
   2-Deoxy-D-ribose 1-phosphate ⇌ 2-Deoxy-D-ribose 5-phosphate  (cytosol)

66. Deoxyribose-phosphate aldolase, EC 4.1.2.4
   2-Deoxy-D-ribose 5-phosphate → Acetaldehyde + Glyceraldehyde 3-phosphate  (cytosol)
   Genes: WP_029721586.1

67. Aldehyde dehydrogenase (acetaldehyde, NAD), EC 1.2.1.5
   Acetaldehyde + H2O + NAD+ → Acetate + 2 H+ + NADH  (cytosol)
   Genes: WP_029719359.1 or WP_029720174.1 or WP_029721340.1 or WP_029721588.1

68. Aldehyde dehydrogenase (acetaldehyde, NADP), EC 1.2.1.5
   Acetaldehyde + H2O + NADP+ → Acetate + 2 H+ + NADPH  (cytosol)
   Genes: WP_029721340.1

69. Alpha,alpha-trehalose-phosphate synthase (UDP-forming), EC 2.4.1.15
   D-Glucose 6-phosphate + UDPglucose → H+ + Alpha,alpha'-Trehalose 6-phosphate + UDP  (cytosol)
   Genes: WP_029721734.1

70. Trehalose-phosphatase, EC 3.1.3.12
   H2O + Alpha,alpha'-Trehalose 6-phosphate → Phosphate + Trehalose  (cytosol)
   Genes: WP_029721733.1 or WP_081722656.1

71. UDPglucose 4-epimerase, EC 5.1.3.2
   UDPglucose ⇌ UDPgalactose  (cytosol)
   Genes: WP_029719199.1 or WP_029719424.1 or WP_029719628.1

72. Uridine hydrolase, EC 3.2.2.3
   H2O + Uridine → D-Ribose + Uracil  (cytosol)
   Genes: WP_029719768.1

73. Xylose isomerase, EC 5.3.1.5
   D-Xylose ⇌ D-Xylulose  (cytosol)
   Genes: WP_029721008.1

74. Xylulokinase, EC 2.7.1.17
   ATP + D-Xylulose → ADP + H+ + D-Xylulose 5-phosphate  (cytosol)
   Genes: WP_029721009.1 or WP_029722268.1 or WP_029722270.1

75. Formyl-CoA Transferase, EC 2.8.3.16
   Formyl-CoA + Oxalate ⇌ Formate + Oxalyl-CoA  (cytosol)
   Genes: WP_029721431.1 or WP_029722970.1

76. Oxalyl-CoA decarboxylase, EC 4.1.1.8
   H+ + Oxalyl-CoA → CO2 + Formyl-CoA  (cytosol)

Genes: WP_037332175.1, WP_029719876.1, WP_029720417.1, WP_081722505.1, WP_029722368.1, WP_029719771.1, WP_029719768.1, WP_081722567.1, WP_081722534.1, WP_029719375.1, WP_029721332.1, WP_029719359.1, WP_029720174.1, WP_029721340.1, WP_029721588.1, WP_037331088.1, WP_029719823.1, WP_029720947.1, WP_081722446.1, WP_081722553.1, WP_029720950.1, WP_029720735.1, WP_029721586.1, WP_029719637.1, WP_029721714.1, WP_029721449.1, WP_029721431.1, WP_029722970.1, WP_029719629.1, WP_029721061.1, WP_029720178.1, WP_029720313.1, WP_029720314.1, WP_037331468.1, WP_029722263.1, WP_051387578.1, WP_029721270.1, WP_029720771.1, WP_081722399.1, WP_029719377.1, WP_029720275.1, WP_029722150.1, WP_029721302.1, WP_029719381.1, WP_029719658.1, WP_037331697.1, WP_029719775.1, WP_029720537.1, WP_029720880.1, WP_029720318.1, WP_029720887.1, WP_029719399.1, WP_029719400.1, WP_029722587.1, WP_029721089.1, WP_029719492.1, WP_029721269.1, WP_029721090.1, WP_029721091.1, WP_029721092.1, WP_029721093.1, WP_029721094.1, WP_029721087.1, WP_029722109.1, WP_081722493.1, WP_029719690.1, WP_029720540.1, WP_029722850.1, WP_029722808.1, WP_081722611.1, WP_029721733.1, WP_081722656.1, WP_029721734.1, WP_029719662.1, WP_029721830.1, WP_029719199.1, WP_029719424.1, WP_029719628.1, WP_029721008.1, WP_029721009.1, WP_029722268.1, WP_029722270.1

Subsystem: Alternate Carbon Metabolism